L-methionine biosynthesis via de novo pathway in Anditalea andensis

Class: Amino-acid biosynthesis. Proteins placed by automatic annotation (unreviewed entries).

Sub-pathway: L-homocysteine from O-succinyl-L-homoserine
Step 1 of 1. Genes: metZ (EL17_02265, A0A074L2H4)
  O-succinyl-L-homoserine + hydrogen sulfide = L-homocysteine + succinate [RHEA:27826]

Sub-pathway: L-homoserine from L-aspartate
Step 1 of 3: aspartate kinase (EC 2.7.2.4). Genes: EL17_10735 (A0A074KXN5), EL17_12330 (A0A074KY79)
  L-aspartate + ATP = 4-phospho-L-aspartate + ADP [RHEA:23776]
Step 1 of 3: aspartate kinase (EC 2.7.2.4); homoserine dehydrogenase (EC 1.1.1.3). Genes: EL17_04705 (A0A074L3A7)
  L-aspartate + ATP = 4-phospho-L-aspartate + ADP [RHEA:23776]
  L-homoserine + NAD(+) = L-aspartate 4-semialdehyde + NADH + H(+) [RHEA:15757]
  L-homoserine + NADP(+) = L-aspartate 4-semialdehyde + NADPH + H(+) [RHEA:15761]
Step 2 of 3: aspartate-semialdehyde dehydrogenase (EC 1.2.1.11). Genes: asd (EL17_12940, A0A074KTG4)
  L-aspartate 4-semialdehyde + phosphate + NADP(+) = 4-phospho-L-aspartate + NADPH + H(+) [RHEA:24284]
Step 3 of 3: homoserine dehydrogenase (EC 1.1.1.3). Genes: EL17_08430 (A0A074L120)
  L-homoserine + NADP(+) = L-aspartate 4-semialdehyde + NADPH + H(+) [RHEA:15761]

Sub-pathway: L-methionine from L-homocysteine (MetH route)
Step 1 of 1: methionine synthase (EC 2.1.1.13). Genes: EL17_17485 (A0A074KUE2)
  (6S)-5-methyl-5,6,7,8-tetrahydrofolate + L-homocysteine = (6S)-5,6,7,8-tetrahydrofolate + L-methionine [RHEA:11172]

Sub-pathway: O-acetyl-L-homoserine from L-homoserine
Step 1 of 1: homoserine O-acetyltransferase (EC 2.3.1.31). Genes: metXA (EL17_08425, A0A074KZ25)
  L-homoserine + acetyl-CoA = O-acetyl-L-homoserine + CoA [RHEA:13701]
